Organism: Candidatus Endolissoclinum faulkneri L5. Proteins placed by automatic annotation (unreviewed entries).

Sub-pathway: lipid IV(A) from (3R)-3-hydroxytetradecanoyl-[acyl-carrier-protein] and UDP-N-acetyl-alpha-D-glucosamine
Step 2 of 6: UDP-3-O-acyl-N-acetylglucosamine deacetylase (EC 3.5.1.108). Genes: lpxC (P856_656, V9TX09)
  a UDP-3-O-[(3R)-3-hydroxyacyl]-N-acetyl-alpha-D-glucosamine + H2O = a UDP-3-O-[(3R)-3-hydroxyacyl]-alpha-D-glucosamine + acetate [RHEA:67816]
Step 6 of 6: tetraacyldisaccharide 4'-kinase (EC 2.7.1.130). Genes: lpxK (P856_739, V9TTK9)
  a lipid A disaccharide + ATP = a lipid IVA + ADP + H(+) [RHEA:67840]

Pathway: lipid IV(A) biosynthesis (glycolipid biosynthesis) in Candidatus Endolissoclinum faulkneri L5.
